Organism: Jannaschia donghaensis. Proteins placed by automatic annotation (unreviewed entries).

Member: molybdopterin synthase (EC 2.8.1.12). Genes: moaE (JDO7802_01723, A0A0M6YKB9)
  2 [molybdopterin-synthase sulfur-carrier protein]-C-terminal-Gly-aminoethanethioate + cyclic pyranopterin phosphate + H2O = molybdopterin + 2 [molybdopterin-synthase sulfur-carrier protein]-C-terminal Gly-Gly + 2 H(+) [RHEA:26333]
Member: molybdopterin molybdotransferase (EC 2.10.1.1). Genes: moeA_1 (JDO7802_00386, A0A0M6YEM1), moeA_2 (JDO7802_02607, A0A0M6YJQ0)
  adenylyl-molybdopterin + molybdate = Mo-molybdopterin + AMP + H(+) [RHEA:35047]
Member: GTP 3',8-cyclase (EC 4.1.99.22). Genes: moaA (JDO7802_03175, A0A0M6YPF8)
  GTP + AH2 + S-adenosyl-L-methionine = (8S)-3',8-cyclo-7,8-dihydroguanosine 5'-triphosphate + 5'-deoxyadenosine + L-methionine + A + H(+) [RHEA:49576]
Member: cyclic pyranopterin monophosphate synthase (EC 4.6.1.17). Genes: moaC (JDO7802_02608, A0A0M6YM37)
  (8S)-3',8-cyclo-7,8-dihydroguanosine 5'-triphosphate = cyclic pyranopterin phosphate + diphosphate [RHEA:49580]
Other members. Genes: moaB (JDO7802_01791, A0A0M6YIL9), JDO7802_03191 (A0A0M6YNP7)

Pathway: molybdopterin biosynthesis (cofactor biosynthesis) in Jannaschia donghaensis.
